Organism: Paracoccus seriniphilus. Proteins placed by automatic annotation (unreviewed entries).

Sub-pathway: FMN from riboflavin (ATP route)
Step 1 of 1: riboflavin kinase (EC 2.7.1.26); FAD synthase (EC 2.7.7.2). Genes: SAMN05444959_10380 (A0A239PRM8)
  riboflavin + ATP = FMN + ADP + H(+) [RHEA:14357]
  FMN + ATP + H(+) = FAD + diphosphate [RHEA:17237]

Pathway: FMN biosynthesis (cofactor biosynthesis) in Paracoccus seriniphilus.
